1,6-anhydro-N-acetylmuramate degradation in Pseudolabrys taiwanensis

Class: Amino-sugar metabolism. Proteins placed by automatic annotation (unreviewed entries).

Member: anhydro-N-acetylmuramic acid kinase (EC 2.7.1.170). Genes: anmK (DW352_07645, A0A345ZU03)
  1,6-anhydro-N-acetyl-beta-muramate + ATP + H2O = N-acetyl-D-muramate 6-phosphate + ADP + H(+) [RHEA:24952]
